Coenzyme A biosynthesis in Adhaeribacter arboris

Class: Cofactor biosynthesis. Proteins placed by automatic annotation (unreviewed entries).

Sub-pathway: CoA from (R)-pantothenate
Step 1 of 5: pantothenate kinase (EC 2.7.1.33). Genes: coaX (AHMF7605_19890, A0A2T2YJC2)
  (R)-pantothenate + ATP = (R)-4'-phosphopantothenate + ADP + H(+) [RHEA:16373]
Step 4 of 5: pantetheine-phosphate adenylyltransferase (EC 2.7.7.3). Genes: coaD (AHMF7605_04860, A0A2T2YBN3)
  (R)-4'-phosphopantetheine + ATP + H(+) = 3'-dephospho-CoA + diphosphate [RHEA:19801]
Step 5 of 5: dephospho-CoA kinase (EC 2.7.1.24). Genes: coaE (AHMF7605_10640, A0A2T2YEL2)
  3'-dephospho-CoA + ATP = ADP + CoA + H(+) [RHEA:18245]
